Organism: Nocardia amikacinitolerans. Proteins placed by automatic annotation (unreviewed entries).

Other members. Genes: SAMN04244553_2541 (A0A285L7N7)

Pathway: protein glycosylation (protein modification) in Nocardia amikacinitolerans.
